Organism: Anaerofustis stercorihominis DSM 17244. Proteins placed by automatic annotation (unreviewed entries).

Sub-pathway: protein N(6)-(lipoyl)lysine from lipoate
Step 1 of 2: lipoate--protein ligase (EC 6.3.1.20). Genes: ANASTE_02330 (B1C9M8)
  L-lysyl-[lipoyl-carrier protein] + (R)-lipoate + ATP = N(6)-[(R)-lipoyl]-L-lysyl-[lipoyl-carrier protein] + AMP + diphosphate + H(+) [RHEA:49288]

Pathway: protein lipoylation via exogenous pathway (protein modification) in Anaerofustis stercorihominis DSM 17244.
